3-phenylpropanoate degradation in Klugiella xanthotipulae

Class: Aromatic compound metabolism. Proteins placed by automatic annotation (unreviewed entries).

Member: 3-carboxyethylcatechol 2,3-dioxygenase (EC 1.13.11.16). Genes: mhpB (FB466_1349, A0A543HXV7)
  (2E)-3-(2,3-dihydroxyphenyl)prop-2-enoate + O2 = (2Z,4E,7E)-2-hydroxy-6-oxonona-2,4,7-trienedioate + H(+) [RHEA:25054]
  3-(2,3-dihydroxyphenyl)propanoate + O2 = (2Z,4E)-2-hydroxy-6-oxonona-2,4-dienedioate + H(+) [RHEA:23840]
